A KEGG organism pathway
Organism: Nocardioides aquaticus (Prokaryotes > Bacteria > Actinomycetota > Nocardioides)
Genes are placed on KEGG's reference pathway by orthology. The organism may not use every step.

[Reactions]
L-Selenocysteine => L-Alanine + Hydrogen selenide. L-Selenocysteine + Reduced acceptor <=> Hydrogen selenide + L-Alanine + Acceptor (R03599, EC 4.4.1.16). Catalysed by cysteine desulfurase / selenocysteine lyase: csd (ENKNEFLB_02487).
Selenate => Adenylyl selenate. ATP + Selenate <=> Diphosphate + Adenylyl selenate (R04929, EC 2.7.7.4). Catalysed by sulfate adenylyltransferase subunit 1: cysNC (ENKNEFLB_00799); sulfate adenylyltransferase subunit 2: cysD (ENKNEFLB_00800); sulfate adenylyltransferase: sat_cysC (ENKNEFLB_00807).
L-Selenocysteine => L-Selenocystathionine. O-Phosphorylhomoserine + L-Selenocysteine <=> L-Selenocystathionine + Orthophosphate (R04944, EC 2.5.1.48). Catalysed by cystathionine gamma-synthase: metB_1 (ENKNEFLB_01350), metB_2 (ENKNEFLB_03763).
L-Selenocystathionine => Selenohomocysteine. L-Selenocystathionine + H2O <=> Selenohomocysteine + Ammonia + Pyruvate (R04941, EC 4.4.1.13). Catalysed by cysteine-S-conjugate beta-lyase: metC (ENKNEFLB_04371).
Selenohomocysteine => L-Selenomethionine. Selenohomocysteine + 5-Methyltetrahydropteroyltri-L-glutamate <=> L-Selenomethionine + Tetrahydropteroyltri-L-glutamate (R09365, EC 2.1.1.13). Catalysed by 5-methyltetrahydrofolate--homocysteine methyltransferase: metH (ENKNEFLB_02418).
L-Selenomethionine => Selenomethionyl-tRNA(Met). ATP + L-Selenomethionine + tRNA(Met) <=> AMP + Diphosphate + Selenomethionyl-tRNA(Met) (R04773, EC 6.1.1.10). Catalysed by methionyl-tRNA synthetase: metG (ENKNEFLB_03389).
L-Selenocysteine => L-Selenocystathionine. O-Succinyl-L-homoserine + L-Selenocysteine <=> L-Selenocystathionine + Succinate (R04946, EC 2.5.1.48). Catalysed by cystathionine gamma-synthase: metB_1, metB_2.
Selenite => Hydrogen selenide. Hydrogen selenide + 3 NADP+ + 3 H2O <=> Selenite + 3 NADPH + 5 H+ (R03596, EC 1.8.1.9). Catalysed by thioredoxin reductase (NADPH): trxB_1 (ENKNEFLB_01070), trxB_2 (ENKNEFLB_04477).
Methylselenic acid => Methaneselenol. 2 NADPH + 2 H+ + Methylselenic acid <=> 2 NADP+ + 2 H2O + Methaneselenol (R09372, EC 1.8.1.9). Catalysed by thioredoxin reductase (NADPH): trxB_1, trxB_2.

The pathway described above: Selenocompound metabolism - Nocardioides aquaticus
KEGG pathway naqu00450
Class: Metabolism > Metabolism of other amino acids
